TCA cycle in Alicyclobacillus ferrooxydans TC 34
Subsystem of EMBL GEMs Alicyclobacillus ferrooxydans TC 34, a genome-scale metabolic model of Alicyclobacillus ferrooxydans TC 34. It holds 5 reactions and 8 genes.
The model file names no subsystems; reactions are grouped by the subsystem or pathway that their identifiers have in BiGG, VMH, KEGG or MetaCyc, so a group may be only a fragment of its pathway.

1. FRD5, EC 1.3.99.1
   Fumarate + Menaquinol 6 → Succinate + Menaquinone 6  (cytosol)
   Genes: WP_054967554.1 and WP_054968179.1 and WP_083485992.1

2. 2-oxoglutarate synthase (rev) (OOR3r), EC 1.2.7.3
   2-Oxoglutarate + CoA + H+ + Oxidized ferredoxin → CO2 + Succinyl-CoA + Reduced ferredoxin  (cytosol)
   Genes: WP_054967874.1 and WP_054967875.1

3. Pyruvate carboxylase (PC), EC 6.4.1.1
   ATP + Bicarbonate + Pyruvate → ADP + H+ + Oxaloacetate + Phosphate  (cytosol)
   Genes: WP_054967740.1 or (WP_054967739.1 and WP_054967740.1)

4. Pyruvate dehydrogenase (dihydrolipoamide dehydrogenase) reversible (PDHcr), EC 1.8.1.4
   NAD+ + Dihydrolipoamide → H+ + NADH + Lipoamide  (cytosol)
   Genes: WP_054967226.1

5. Oxoglutarate dehydrogenase (lipoamide) (AKGDa), EC 1.2.4.2
   2-Oxoglutarate + H+ + Lipoamide ⇌ CO2 + S Succinyldihydrolipoamide  (cytosol)